A KEGG organism pathway
Organism: Brevundimonas sp. AJA228-03 (Prokaryotes > Bacteria > Alphaproteobacteria > Brevundimonas)
Derived from the reference map by orthology, which does not show that the pathway is active here.

[Reaction sequence 1]
Step 1: L-Leucine <=> 4-Methyl-2-oxopentanoate. L-Leucine + 2-Oxoglutarate <=> 4-Methyl-2-oxopentanoate + L-Glutamate (R01090, EC 2.6.1.42). Catalysed by branched-chain amino acid aminotransferase: HZ989_05735.
Step 2: 4-Methyl-2-oxopentanoate + Enzyme N6-(lipoyl)lysine => [Dihydrolipoyllysine-residue (2-methylpropanoyl)transferase] S-(3-methylbutanoyl)dihydrolipoyllysine. 4-Methyl-2-oxopentanoate + Thiamin diphosphate <=> 3-Methyl-1-hydroxybutyl-ThPP + CO2 (R07601, EC 1.2.4.4). Catalysed by 2-oxoisovalerate dehydrogenase E1 component subunit alpha: HZ989_01665, HZ989_08515; 2-oxoisovalerate dehydrogenase E1 component subunit beta: HZ989_01660, HZ989_08520. Then: 3-Methyl-1-hydroxybutyl-ThPP + Enzyme N6-(lipoyl)lysine <=> [Dihydrolipoyllysine-residue (2-methylpropanoyl)transferase] S-(3-methylbutanoyl)dihydrolipoyllysine + Thiamin diphosphate (R07602, EC 1.2.4.4). Catalysed by 2-oxoisovalerate dehydrogenase E1 component subunit alpha: HZ989_01665, HZ989_08515; 2-oxoisovalerate dehydrogenase E1 component subunit beta: HZ989_01660, HZ989_08520.
Step 3: [Dihydrolipoyllysine-residue (2-methylpropanoyl)transferase] S-(3-methylbutanoyl)dihydrolipoyllysine => 3-Methylbutanoyl-CoA + Enzyme N6-(dihydrolipoyl)lysine. 3-Methylbutanoyl-CoA + Enzyme N6-(dihydrolipoyl)lysine <=> CoA + [Dihydrolipoyllysine-residue (2-methylpropanoyl)transferase] S-(3-methylbutanoyl)dihydrolipoyllysine (R04097, EC 2.3.1.168). Catalysed by 2-oxoisovalerate dehydrogenase E2 component (dihydrolipoyl transacylase): HZ989_01655, HZ989_08525.
Step 4: Enzyme N6-(dihydrolipoyl)lysine => Enzyme N6-(lipoyl)lysine. Enzyme N6-(dihydrolipoyl)lysine + NAD+ <=> Enzyme N6-(lipoyl)lysine + NADH + H+ (R07618, EC 1.8.1.4). Catalysed by dihydrolipoyl dehydrogenase: lpdA (HZ989_01630), lpdA (HZ989_02950), lpdA (HZ989_08530), lpdA (HZ989_10105).
Step 5: From the product of step 3: 3-Methylbutanoyl-CoA => 3-Methylcrotonyl-CoA. 3-Methylbutanoyl-CoA + FAD <=> 3-Methylcrotonyl-CoA + FADH2 (R04095, EC 1.3.8.4, 1.3.8.7). Catalysed by acyl-CoA dehydrogenase: HZ989_08050, HZ989_08405, HZ989_08565, HZ989_08605; isovaleryl-CoA dehydrogenase: HZ989_08905.
Step 6: 3-Methylcrotonyl-CoA => 3-Methylglutaconyl-CoA. ATP + 3-Methylcrotonyl-CoA + HCO3- <=> ADP + Orthophosphate + 3-Methylglutaconyl-CoA (R04138, EC 6.4.1.4). Catalysed by 3-methylcrotonyl-CoA carboxylase alpha subunit: HZ989_06880; 3-methylcrotonyl-CoA carboxylase beta subunit: HZ989_06860.
Step 7: 3-Methylglutaconyl-CoA <=> (S)-3-Hydroxy-3-methylglutaryl-CoA. (S)-3-Hydroxy-3-methylglutaryl-CoA <=> 3-Methylglutaconyl-CoA + H2O (R02085, EC 4.2.1.18). Catalysed by methylglutaconyl-CoA hydratase: HZ989_06870.
Step 8: (S)-3-Hydroxy-3-methylglutaryl-CoA => Acetoacetate. (S)-3-Hydroxy-3-methylglutaryl-CoA <=> Acetyl-CoA + Acetoacetate (R01360, EC 4.1.3.4). Catalysed by hydroxymethylglutaryl-CoA lyase: HZ989_00565.

[Reaction sequence 2]
Step 1: Propanoyl-CoA => (S)-Methylmalonyl-CoA. ATP + Propanoyl-CoA + HCO3- <=> ADP + Orthophosphate + (S)-Methylmalonyl-CoA (R01859, EC 6.4.1.3). Catalysed by propionyl-CoA carboxylase alpha subunit: HZ989_12775; propionyl-CoA carboxylase beta subunit: HZ989_12790.
Step 2: (S)-Methylmalonyl-CoA <=> (R)-Methylmalonyl-CoA. (R)-Methylmalonyl-CoA <=> (S)-Methylmalonyl-CoA (R02765, EC 5.1.99.1). Catalysed by methylmalonyl-CoA/ethylmalonyl-CoA epimerase: mce (HZ989_09960).
Step 3: (R)-Methylmalonyl-CoA <=> Succinyl-CoA (R00833, EC 5.4.99.2). Catalysed by methylmalonyl-CoA mutase: scpA (HZ989_00080), HZ989_00085.

[Further reactions]
  3-Methyl-2-oxobutanoic acid + Thiamin diphosphate => 2-Methyl-1-hydroxypropyl-ThPP. 3-Methyl-2-oxobutanoic acid + Thiamin diphosphate <=> 2-Methyl-1-hydroxypropyl-ThPP + CO2 (R07599, EC 1.2.4.4). Catalysed by 2-oxoisovalerate dehydrogenase E1 component subunit alpha: HZ989_01665, HZ989_08515; 2-oxoisovalerate dehydrogenase E1 component subunit beta: HZ989_01660, HZ989_08520.
  2-Methyl-1-hydroxypropyl-ThPP + Enzyme N6-(lipoyl)lysine <=> [Dihydrolipoyllysine-residue (2-methylpropanoyl)transferase] S-(2-methylpropanoyl)dihydrolipoyllysine + Thiamin diphosphate (R07600, EC 1.2.4.4). Catalysed by 2-oxoisovalerate dehydrogenase E1 component subunit alpha: HZ989_01665, HZ989_08515; 2-oxoisovalerate dehydrogenase E1 component subunit beta: HZ989_01660, HZ989_08520.
  (S)-3-Methyl-2-oxopentanoic acid + Thiamin diphosphate => 2-Methyl-1-hydroxybutyl-ThPP. (S)-3-Methyl-2-oxopentanoic acid + Thiamin diphosphate <=> 2-Methyl-1-hydroxybutyl-ThPP + CO2 (R07603, EC 1.2.4.4). Catalysed by 2-oxoisovalerate dehydrogenase E1 component subunit alpha: HZ989_01665, HZ989_08515; 2-oxoisovalerate dehydrogenase E1 component subunit beta: HZ989_01660, HZ989_08520.
  Enzyme N6-(lipoyl)lysine + 2-Methyl-1-hydroxybutyl-ThPP => [Dihydrolipoyllysine-residue (2-methylpropanoyl)transferase] S-(2-methylbutanoyl)dihydrolipoyllysine + Thiamin diphosphate. 2-Methyl-1-hydroxybutyl-ThPP + Enzyme N6-(lipoyl)lysine <=> [Dihydrolipoyllysine-residue (2-methylpropanoyl)transferase] S-(2-methylbutanoyl)dihydrolipoyllysine + Thiamin diphosphate (R07604, EC 1.2.4.4). Catalysed by 2-oxoisovalerate dehydrogenase E1 component subunit alpha: HZ989_01665, HZ989_08515; 2-oxoisovalerate dehydrogenase E1 component subunit beta: HZ989_01660, HZ989_08520.
  [Dihydrolipoyllysine-residue (2-methylpropanoyl)transferase] S-(2-methylbutanoyl)dihydrolipoyllysine => (S)-2-Methylbutanoyl-CoA + Enzyme N6-(dihydrolipoyl)lysine. (S)-2-Methylbutanoyl-CoA + Enzyme N6-(dihydrolipoyl)lysine <=> CoA + [Dihydrolipoyllysine-residue (2-methylpropanoyl)transferase] S-(2-methylbutanoyl)dihydrolipoyllysine (R03174, EC 2.3.1.168). Catalysed by 2-oxoisovalerate dehydrogenase E2 component (dihydrolipoyl transacylase): HZ989_01655, HZ989_08525.
  (S)-2-Methylbutanoyl-CoA => 2-Methylbut-2-enoyl-CoA. (S)-2-Methylbutanoyl-CoA + Acceptor <=> 2-Methylbut-2-enoyl-CoA + Reduced acceptor (R03172, EC 1.3.8.7). Catalysed by acyl-CoA dehydrogenase: HZ989_08050, HZ989_08405, HZ989_08565, HZ989_08605.
  2-Methylbut-2-enoyl-CoA => (2S,3S)-3-Hydroxy-2-methylbutanoyl-CoA. (2S,3S)-3-Hydroxy-2-methylbutanoyl-CoA <=> 2-Methylbut-2-enoyl-CoA + H2O (R04204, EC 4.2.1.17). Catalysed by 3-hydroxyacyl-CoA dehydrogenase / enoyl-CoA hydratase / 3-hydroxybutyryl-CoA epimerase: HZ989_01075.
  (2S,3S)-3-Hydroxy-2-methylbutanoyl-CoA <=> 2-Methylacetoacetyl-CoA. (2S,3S)-3-Hydroxy-2-methylbutanoyl-CoA + NAD+ <=> 2-Methylacetoacetyl-CoA + NADH + H+ (R04203, EC 1.1.1.35). Catalysed by 3-hydroxyacyl-CoA dehydrogenase / enoyl-CoA hydratase / 3-hydroxybutyryl-CoA epimerase: HZ989_01075.
  2-Methylacetoacetyl-CoA => Propanoyl-CoA + Acetyl-CoA. Propanoyl-CoA + Acetyl-CoA <=> CoA + 2-Methylacetoacetyl-CoA (R00927, EC 2.3.1.16). Catalysed by acetyl-CoA acyltransferase: HZ989_04200, HZ989_08620.
  Acetyl-CoA <=> Acetoacetyl-CoA. 2 Acetyl-CoA <=> CoA + Acetoacetyl-CoA (R00238, EC 2.3.1.16, 2.3.1.9). Catalysed by acetyl-CoA C-acetyltransferase: HZ989_04200, HZ989_00530, HZ989_01070, HZ989_08415, HZ989_08450, HZ989_12425; acetyl-CoA acyltransferase: HZ989_04200, HZ989_08620.
  [Dihydrolipoyllysine-residue (2-methylpropanoyl)transferase] S-(2-methylpropanoyl)dihydrolipoyllysine => 2-Methylpropanoyl-CoA + Enzyme N6-(dihydrolipoyl)lysine. 2-Methylpropanoyl-CoA + Enzyme N6-(dihydrolipoyl)lysine <=> CoA + [Dihydrolipoyllysine-residue (2-methylpropanoyl)transferase] S-(2-methylpropanoyl)dihydrolipoyllysine (R02662, EC 2.3.1.168). Catalysed by 2-oxoisovalerate dehydrogenase E2 component (dihydrolipoyl transacylase): HZ989_01655, HZ989_08525.
  2-Methylpropanoyl-CoA => 2-Methylprop-2-enoyl-CoA. 2-Methylpropanoyl-CoA + Acceptor <=> 2-Methylprop-2-enoyl-CoA + Reduced acceptor (R02661, EC 1.3.8.7). Catalysed by acyl-CoA dehydrogenase: HZ989_08050, HZ989_08405, HZ989_08565, HZ989_08605.
  2-Methylprop-2-enoyl-CoA => (S)-3-Hydroxyisobutyryl-CoA. 2-Methylprop-2-enoyl-CoA + H2O <=> (S)-3-Hydroxyisobutyryl-CoA (R04224, EC 4.2.1.17). Catalysed by 3-hydroxyacyl-CoA dehydrogenase / enoyl-CoA hydratase / 3-hydroxybutyryl-CoA epimerase: HZ989_01075.
  (S)-3-Hydroxyisobutyrate <=> (S)-Methylmalonate semialdehyde. (S)-3-Hydroxyisobutyrate + NAD+ <=> (S)-Methylmalonate semialdehyde + NADH + H+ (R05066, EC 1.1.1.31). Catalysed by 3-hydroxyisobutyrate dehydrogenase: mmsB (HZ989_09555).
  (S)-Methylmalonate semialdehyde => Methylmalonate. (S)-Methylmalonate semialdehyde + NAD+ + H2O <=> Methylmalonate + NADH + H+ (R03869, EC 1.2.1.3). Catalysed by aldehyde dehydrogenase (NAD+): HZ989_08825.
  3-Methylcrotonyl-CoA <=> 3-Hydroxyisovaleryl-CoA. 3-Hydroxyisovaleryl-CoA <=> 3-Methylcrotonyl-CoA + H2O (R04137, EC 4.2.1.17). Catalysed by 3-hydroxyacyl-CoA dehydrogenase / enoyl-CoA hydratase / 3-hydroxybutyryl-CoA epimerase: HZ989_01075.
  Acetoacetate <=> Acetoacetyl-CoA. Succinyl-CoA + Acetoacetate <=> Succinate + Acetoacetyl-CoA (R00410, EC 2.8.3.5). Catalysed by 3-oxoacid CoA-transferase subunit A: HZ989_07870; 3-oxoacid CoA-transferase subunit B: HZ989_07860.
  L-Valine <=> 3-Methyl-2-oxobutanoic acid. L-Valine + 2-Oxoglutarate <=> 3-Methyl-2-oxobutanoic acid + L-Glutamate (R01214, EC 2.6.1.42). Catalysed by branched-chain amino acid aminotransferase: HZ989_05735.
  2-Methyl-3-oxopropanoate => Propanoyl-CoA. 2-Methyl-3-oxopropanoate + CoA + NAD+ <=> Propanoyl-CoA + CO2 + NADH + H+ (R00922, EC 1.2.1.27). Catalysed by malonate-semialdehyde dehydrogenase (acetylating) / methylmalonate-semialdehyde dehydrogenase: HZ989_01830.
  L-Isoleucine <=> (S)-3-Methyl-2-oxopentanoic acid. L-Isoleucine + 2-Oxoglutarate <=> (S)-3-Methyl-2-oxopentanoic acid + L-Glutamate (R02199, EC 2.6.1.42). Catalysed by branched-chain amino acid aminotransferase: HZ989_05735.

Name of this pathway: Valine, leucine and isoleucine degradation - Brevundimonas sp. AJA228-03
KEGG pathway brea00280
Class: Metabolism > Amino acid metabolism

[Modules complete in this genome]
  Leucine degradation, leucine => acetoacetate + acetyl-CoA (M00036)
  Propanoyl-CoA metabolism, propanoyl-CoA => succinyl-CoA (M00741)
